Glycogen biosynthesis in Anaeromicrobium sediminis

Class: Glycan biosynthesis. Proteins placed by automatic annotation (unreviewed entries).

Member: glucose-1-phosphate adenylyltransferase (EC 2.7.7.27). Genes: glgC (CCE28_17360, A0A267MGM3), glgC (CCE28_12895, A0A267MIN5)
  alpha-D-glucose 1-phosphate + ATP + H(+) = ADP-alpha-D-glucose + diphosphate [RHEA:12120]
Member: starch synthase (EC 2.4.1.21). Genes: glgA (CCE28_17365, A0A267MED4), glgA (CCE28_12905, A0A267MJ15)
  [(1->4)-alpha-D-glucosyl](n) + ADP-alpha-D-glucose = [(1->4)-alpha-D-glucosyl](n+1) + ADP + H(+) [RHEA:18189]
Other members. Genes: glgB (CCE28_12920, A0A267MJ25)
